Pathway: Bacterial chemotaxis - Bacillus spizizenii T30
KEGG pathway bit02030
Organism: Bacillus spizizenii T30 (Prokaryotes > Bacteria > Bacilli > Bacillus)
Genes are placed on KEGG's reference pathway by orthology. The organism may not use every step.
Class: Cellular Processes > Cell motility

Interactions and regulation (reference wiring, genes placed by orthology)
- BIS30_19075 [cheA] activates BIS30_19025 [cheY]/BIS30_19830 [cheY], BIS30_19070 [cheB] and BIS30_17815 [cheV] by phosphorylation.
- BIS30_19070 [cheB] activates and inhibits BIS30_05135 [mcp] group (BIS30_05135 [mcp], BIS30_05140 [mcp], BIS30_05145 [mcp], BIS30_05150 [mcp], BIS30_17780 [mcp], BIS30_20490 [mcp]) by demethylation.
- BIS30_05135 [mcp] group activates the complex of BIS30_19080 [cheW] + BIS30_19075 [cheA].
- BIS30_19025 [cheY]/BIS30_19830 [cheY] acts indirectly on the complex of BIS30_19020 [fliN] + BIS30_19015 [fliM] + BIS30_18965 [fliG].
- BIS30_19025 [cheY]/BIS30_19830 [cheY] dissociates from BIS30_19085 [cheC].
- BIS30_19085 [cheC] binds BIS30_19090 [cheD].
- BIS30_19090 [cheD] activates BIS30_05135 [mcp] group.
- The complex of BIS30_19020 [fliN] + BIS30_19015 [fliM] + BIS30_18965 [fliG] acts indirectly on the complex of BIS30_04250 [motA]/BIS30_17645 [motA] + BIS30_04245 [motB]/BIS30_17640 [motB].
- BIS30_01005 [cheR] activates and inhibits BIS30_05135 [mcp] group by methylation.
- BIS30_19020 [fliN] inhibits BIS30_19025 [cheY]/BIS30_19830 [cheY] by dephosphorylation.
- D-Ribose activates BIS30_07650 [rbsB].

Genes
- BIS30_05135: chemotaxis protein [K03406]
- BIS30_05140: chemotaxis protein [K03406]
- BIS30_05145: chemotaxis protein [K03406]
- BIS30_05150: chemotaxis protein [K03406]
- BIS30_17780: chemotaxis protein [K03406]
- BIS30_20490: chemotaxis protein [K03406]
- BIS30_07650: D-ribose transporter subunit RbsB [K10439]
- BIS30_19075: chemotaxis protein CheA [K03407; EC 2.7.13.3]
- BIS30_19080: chemotaxis protein CheW [K03408]
- BIS30_19025: chemotaxis protein CheY [K03413]
- BIS30_19830: chemotaxis protein CheY [K03413]
- BIS30_19085: chemotaxis protein CheY [K03410]
- BIS30_19070: chemotaxis protein CheY [K03412; EC 3.1.1.61, 3.5.1.44]
- BIS30_17815: chemotaxis protein CheV [K03415]
- BIS30_19090: chemotaxis protein CheD [K03411; EC 3.5.1.44]
- BIS30_01005: chemotaxis protein [K00575; EC 2.1.1.80]
- BIS30_18965: flagellar motor switch protein FliG [K02410]
- BIS30_19015: flagellar motor switch protein FliM [K02416]
- BIS30_19020: flagellar motor switch protein FliN [K02417]
- BIS30_04250: flagellar motor protein MotP [K02556]
- BIS30_17645: flagellar motor protein MotA [K02556]
- BIS30_04245: flagellar motor protein MotS [K02557]
- BIS30_17640: flagellar motor protein MotB [K02557]
